Organism: Phyllostachys edulis
Source: MapMan bin assignment (PLAZA 5.0)

Genes assigned to this bin (2):
- PH02Gene17782
- PH02Gene20996

MapMan bin: RNA biosynthesis > RNA polymerase I-dependent transcription > CCG-interacting transcriptional regulator (CBP)
Identifier: 15.2.4
Parent bin: RNA biosynthesis > RNA polymerase I-dependent transcription
